Organism: Zea mays
Source: MapMan bin assignment (PLAZA 5.0)

Phytochrome photoreceptor (7):
- LOC100383702 (Phytochrome B)
- LOC103644014 (phytochrome C)
- LOC115101004 (uncharacterized LOC115101004)
- Zm00001eb299260
- LOC100192976 (phytochromeC2)
- LOC100381811 (phytochromeB2)
- LOC103643916 (phytochrome A-like)

PHY-A translocation regulator (1):
- LOC100191166 (uncharacterized LOC100191166)

Substrate adaptor module of CUL4-DDB1 ubiquitin ligase complex (5):
- LOC103635349 (protein SUPPRESSOR OF PHYA-105 1)
- LOC100286122 (ubiquitin ligase protein COP1)
- LOC103636244 (protein SPA1-RELATED 4)
- LOC100384276 (Protein SUPPRESSOR OF PHYA-105 1)
- LOC100279342 (E3 ubiquitin-protein ligase COP1)

Substrate adaptor of phytochrome signalling SCF ubiquitin ligase (1):
LOC100276883

Substrate adaptor of phytochrome signalling SCF ubiquitin ligase (3):
LOC100274552, LOC100382223, LOC107275234

Transcriptional regulator (6):
LOC100279991, LOC100281419, LOC100382453, LOC100280260, LOC103641361, LOC100384229

Phytochrome-mediated agravitropism (1):
- LOC109943563 (protein GRAVITROPIC IN THE LIGHT 1)

MapMan bin: External stimuli response > light > red/far red light
Identifier: 26.1.1
Parent bin: External stimuli response > light
Child terms with annotated genes: External stimuli response > light > red/far red light > phytochrome photoreceptor (PHY) (7); External stimuli response > light > red/far red light > PHY-A translocation regulator (FHY1/FHL) (1); External stimuli response > light > red/far red light > substrate adaptor module of CUL4-DDB1 ubiquitin ligase complex (5); External stimuli response > light > red/far red light > substrate adaptor of  phytochrome signalling SCF ubiquitin ligase (EID1) (1); External stimuli response > light > red/far red light > substrate adaptor of phytochrome signalling SCF ubiquitin ligase (AFR) (3); External stimuli response > light > red/far red light > transcriptional regulator (PIF) (6); External stimuli response > light > red/far red light > phytochrome-mediated agravitropism (1)
